AGORA2 Bacillus rubiinfantis mt2: Nitrogen metabolism
Organism: Bacillus rubiinfantis mt2
4 reactions and 4 genes.

1. Nitrogen:(NAD) oxidoreductase (N2O-forming), EC 1.7.2.4
   H+ + Nitrous oxide + NADH -> H2O + Nitrogen + NAD+  (cytosol)
   Genes: BN1069_RS04735

2. Nitrous-oxide:(acceptor) oxidoreductase (NO-forming), EC 1.7.2.5
   Menaquinol 8 [cytosol] + 2 Nitric oxide [extracellular space] <-> H2O [extracellular space] + Menaquinone 8 [cytosol] + Nitrous oxide [extracellular space]
   Genes: BN1069_RS17495 or BN1069_RS09495

3. nitric oxide dioxygenase, EC 1.14.12.17
   NADH + 2 Nitric oxide + 2 O2 -> H+ + NAD+ + 2 Nitrate  (cytosol)
   Genes: BN1069_RS12970

4. nitric oxide dioxygenase, EC 1.14.12.17
   NADPH + 2 Nitric oxide + 2 O2 -> H+ + NADP+ + 2 Nitrate  (cytosol)
   Genes: BN1069_RS12970

Genes: BN1069_RS04735, BN1069_RS17495, BN1069_RS09495, BN1069_RS12970